# Vesicle trafficking > autophagosome formation > cargo recruitment > TSPO autophagic adapter protein

Organism: Ostreococcus lucimarinus
Source: MapMan bin assignment (Mercator4 X4, Ensembl Plants 39)

Genes assigned to this bin (1):
- OSTLU_8326 (hypothetical protein)

Identifier: 22.5.4.1
Parent bin: Vesicle trafficking > autophagosome formation > cargo recruitment
